Pentose phosphate pathway in Alloyangia pacifica YSBP01

Genome GCF_003111685.1 (Alphaproteobacteria); 8 of 8 orthologous groups present.

- Zwf, Glucose-6-phosphate dehydrogenase (COG0364; EC 1.1.1.49): CEW88_RS06960 (WP_108965380.1, 485 aa)
  D-glucose 6-phosphate + NADP(+) = 6-phospho-D-glucono-1,5-lactone + NADPH + H(+)
- Pgl, 6-phosphogluconolactonase (COG0363; EC 3.1.1.31): CEW88_RS06965 (WP_108965382.1, 225 aa), CEW88_RS15890 (WP_108968760.1, 249 aa), CEW88_RS18065 (WP_108969463.1, 253 aa)
  6-phospho-D-glucono-1,5-lactone + H2O = 6-phospho-D-gluconate + H(+)
- Gnd, 6-phosphogluconate dehydrogenase (COG0362; EC 1.1.1.44): CEW88_RS04250 (WP_108964834.1, 466 aa)
  6-phospho-D-gluconate + NADP(+) = D-ribulose 5-phosphate + CO2 + NADPH
- Rpe, Ribulose-5-phosphate 3-epimerase (COG0036; EC 5.1.3.1): CEW88_RS10645 (WP_108966630.1, 231 aa)
  D-ribulose 5-phosphate = D-xylulose 5-phosphate
- RpiA, Ribose 5-phosphate isomerase A (COG0120; EC 5.3.1.6): CEW88_RS09800 (WP_108966345.1, 256 aa)
  aldehydo-D-ribose 5-phosphate = D-ribulose 5-phosphate
- RpiB, Ribose 5-phosphate isomerase B (COG0698; EC 5.3.1.6): CEW88_RS15915 (WP_108968770.1, 148 aa)
  aldehydo-D-ribose 5-phosphate = D-ribulose 5-phosphate
- TktA, Transketolase (COG0021; EC 2.2.1.1): CEW88_RS07030 (WP_108965407.1, 672 aa)
  D-sedoheptulose 7-phosphate + D-glyceraldehyde 3-phosphate = aldehydo-D-ribose 5-phosphate + D-xylulose 5-phosphate
- TalB, Transaldolase (COG0176; EC 2.2.1.2): CEW88_RS03180 (WP_108964650.1, 217 aa)
  D-sedoheptulose 7-phosphate + D-glyceraldehyde 3-phosphate = D-erythrose 4-phosphate + beta-D-fructose 6-phosphate
